# Ether lipid metabolism - Campylobacter porcelli
KEGG pathway camy00565
Organism: Campylobacter porcelli (Prokaryotes > Bacteria > Campylobacterota > Campylobacter)
Projected from a reference pathway through KEGG orthologs, so not all of it need apply to this organism.
Class: Metabolism > Lipid metabolism

Reactions:
* O-1-Alk-1-enyl-2-acyl-sn-glycero-3-phosphoethanolamine => 1-(1-Alkenyl)-sn-glycero-3-phosphoethanolamine. O-1-Alk-1-enyl-2-acyl-sn-glycero-3-phosphoethanolamine + H2O <=> 1-(1-Alkenyl)-sn-glycero-3-phosphoethanolamine + Carboxylate (R07379, EC 3.1.1.4). Catalysed by phospholipase A1/A2: pldA (CSUIS_0098).
* 1-Radyl-2-acyl-sn-glycero-3-phosphocholine => 1-Organyl-2-lyso-sn-glycero-3-phosphocholine. 1-Radyl-2-acyl-sn-glycero-3-phosphocholine + H2O <=> 1-Organyl-2-lyso-sn-glycero-3-phosphocholine + Carboxylate (R07387, EC 3.1.1.4). Catalysed by phospholipase A1/A2: pldA.
